Organism: Buttiauxella 3AFRM03, genome GCF_003675305.1 (Gammaproteobacteria); 7 of 9 orthologous groups of one pathway present.

- FolE, GTP cyclohydrolase I (COG0302; EC 3.5.4.16): D8682_RS23170 (WP_064545000.1, 221 aa)
  GTP + H2O = 7,8-dihydroneopterin 3'-triphosphate + formate + H(+)
- NIF3, GTP cyclohydrolase II (COG0327; EC 3.5.4.16): D8682_RS22695 (WP_121815189.1, 247 aa)
  GTP + H2O = 7,8-dihydroneopterin 3'-triphosphate + formate + H(+)
- FolB, Dihydroneopterin aldolase (COG1539; EC 4.1.2.25): D8682_RS12125 (WP_121814347.1, 122 aa), D8682_RS22530 (WP_064544783.1, 124 aa)
  7,8-dihydroneopterin = 6-hydroxymethyl-7,8-dihydropterin + glycolaldehyde
- FolK, 7,8-dihydro-6-hydroxymethylpterin-pyrophosphokinase (COG0801; EC 2.7.6.3): D8682_RS11270 (WP_064539834.1, 159 aa)
  6-hydroxymethyl-7,8-dihydropterin + ATP = (7,8-dihydropterin-6-yl)methyl diphosphate + AMP + H(+)
- FolP, Dihydropteroate synthase (COG0294; EC 2.5.1.15): D8682_RS18130 (WP_064543154.1, 282 aa)
  (7,8-dihydropterin-6-yl)methyl diphosphate + 4-aminobenzoate = 7,8-dihydropteroate + diphosphate
- FolC, Folylpolyglutamate synthase/Dihydrofolate synthase (COG0285; EC 6.3.2.12;EC 6.3.2.17): D8682_RS22475 (WP_121815178.1, 422 aa)
  7,8-dihydropteroate + L-glutamate + ATP = 7,8-dihydrofolate + ADP + phosphate + H(+); (6S)-5,6,7,8-tetrahydrofolyl-(gamma-L-Glu)(n) + L-glutamate + ATP = (6S)-5,6,7,8-tetrahydrofolyl-(gamma-L-Glu)(n+1) + ADP + phosphate + H(+)
- FolA, Dihydrofolate reductase (COG0262; EC 1.5.1.3): D8682_RS19140 (WP_064543474.1, 159 aa)
  (6S)-5,6,7,8-tetrahydrofolate + NADP(+) = 7,8-dihydrofolate + NADPH + H(+)
Not found in this genome: FolE2 (COG1469), PhoA (COG1785)

Pathway or system: Folate biosynthesis.
